EMBL GEMs Alteribacillus persepolensis DSM 21632: Fatty Acid Degradation
Organism: Alteribacillus persepolensis DSM 21632
3 reactions and 11 genes.
The model file names no subsystems; reactions are grouped by the subsystem or pathway that their identifiers have in BiGG, VMH, KEGG or MetaCyc, so a group may be only a fragment of its pathway.

1. Acyl-CoA dehydrogenase (butanoyl-CoA), EC 1.3.99.2
   Crotonoyl-CoA + H+ + NADH -> Butanoyl-CoA + NAD+  (cytosol)
   Genes: WP_091272637.1 or WP_091273045.1 or WP_091273848.1 or WP_091274021.1 or WP_091276096.1 or WP_091276817.1

2. Acyl-CoA dehydrogenase (hexanoyl-CoA), EC 1.3.1.44
   H+ + Trans-Hex-2-enoyl-CoA + NADH -> Hexanoyl-CoA (n-C6:0CoA) + NAD+  (cytosol)
   Genes: WP_091274021.1 or WP_091276096.1 or WP_091276817.1

3. Fatty acid  CoA ligase  tetradecanoate
   ATP + CoA + Tetradecanoate (n-C14:0) -> AMP + Diphosphate + Tetradecanoyl-CoA (n-C14:0CoA)  (cytosol)
   Genes: WP_091271205.1 or WP_091271971.1 or WP_091272693.1 or WP_091273439.1 or WP_091275990.1

Genes: WP_091272637.1, WP_091273045.1, WP_091273848.1, WP_091274021.1, WP_091276096.1, WP_091276817.1, WP_091271205.1, WP_091271971.1, WP_091272693.1, WP_091273439.1, WP_091275990.1